Polypeptide chain elongation in Caenimonas sedimenti

Class: Protein biosynthesis. Proteins placed by automatic annotation (unreviewed entries).

Other members. Genes: efp (FN976_03670, A0A562ZW99)
